Organism: Halotalea alkalilenta. Proteins placed by automatic annotation (unreviewed entries).

Sub-pathway: GMP from guanine
Step 1 of 1: hypoxanthine phosphoribosyltransferase (EC 2.4.2.8); xanthine phosphoribosyltransferase (EC 2.4.2.22). Genes: gpt (A5892_09380, A0A172YFA4)
  GMP + diphosphate = guanine + 5-phospho-alpha-D-ribose 1-diphosphate [RHEA:25424]
  IMP + diphosphate = hypoxanthine + 5-phospho-alpha-D-ribose 1-diphosphate [RHEA:17973]
  XMP + diphosphate = xanthine + 5-phospho-alpha-D-ribose 1-diphosphate [RHEA:10800]

Pathway: GMP biosynthesis via salvage pathway (purine metabolism) in Halotalea alkalilenta.
